Organism: Oryza brachyantha
Source: MapMan bin assignment (PLAZA 5.0)

Genes assigned to this bin (2):
- OB05G23900
- LOC102705327 (pyruvate, phosphate dikinase 2)

MapMan bin: Carbohydrate metabolism > gluconeogenesis > pyruvate orthophosphate dikinase activity > pyruvate orthophosphate dikinase
Identifier: 3.10.2.1
Parent bin: Carbohydrate metabolism > gluconeogenesis > pyruvate orthophosphate dikinase activity
